Organism: Listeria grayi DSM 20601. Proteins placed by automatic annotation (unreviewed entries).

Other members. Genes: nirB (HMPREF0556_10932, D7UXH1)

Pathway: nitrate reduction (assimilation) (nitrogen metabolism) in Listeria grayi DSM 20601.
